Protein lipoylation via endogenous pathway in Micrococcus cohnii

Class: Protein modification. Proteins placed by automatic annotation (unreviewed entries).

Sub-pathway: protein N(6)-(lipoyl)lysine from octanoyl-[acyl-carrier-protein]
Step 1 of 2: lipoyl(octanoyl) transferase (EC 2.3.1.181). Genes: lipB (HDA30_000919, A0A7W7GNI5)
  octanoyl-[ACP] + L-lysyl-[protein] = N(6)-octanoyl-L-lysyl-[protein] + holo-[ACP] + H(+) [RHEA:17665]
Step 2 of 2: lipoyl synthase (EC 2.8.1.8). Genes: lipA (HDA30_000920, A0A7W7GNL4)
  [[Fe-S] cluster scaffold protein carrying a second [4Fe-4S](2+) cluster] + N(6)-octanoyl-L-lysyl-[protein] + 2 oxidized [2Fe-2S]-[ferredoxin] + 2 S-adenosyl-L-methionine + 4 H(+) = [[Fe-S] cluster scaffold protein] + N(6)-[(R)-dihydrolipoyl]-L-lysyl-[protein] + 4 Fe(3+) + 2 hydrogen sulfide + 2 5'-deoxyadenosine + 2 L-methionine + 2 reduced [2Fe-2S]-[ferredoxin] [RHEA:16585]
